Organism: Rattus norvegicus (translated from human by orthology)
Evidence: text mining, prediction, high-throughput screens or automatic expansion of pathway diagrams; not curated as such by hand

Text-mined or predicted regulation:
1. Phosphorylation at Ser24 by Prkcd [REACH; PMID 16970908]; Adam17 [Sparser; PMID 25355439]; Irak1 [REACH; PMID 31565650]
2. Phosphorylation at Ser265 by Akt1 [KEA; PMID 17570479]; Tnf [REACH; PMID 22869320]; Prkdc [KEA; PMID 17570479]; Rps6ka3 [KEA; PMID 17570479]
3. Phosphorylation at Ser302 by Ins1 [REACH, Sparser; PMID 11160134, 11684411, 12110133, 12409308, 16516141, 17095576, 19369869, 19945406, 20074531, 20452774, 20946888, 21518983, 21615207, 21756814, 22012292, 22095690, 22266116, 22832498, 23174405, 23565163, 25309812, 25352752, 25978724, 26172834, 26997483, 27695421, 28505155, 28529499, 29311680, 29339400, 29712510, 30223017, 30843740, 33062046, 33271332, 34684891]; A0A8I6G4B8 [REACH, Sparser; PMID 11160134, 11684411, 12110133, 12409308, 16516141, 17095576, 19369869, 19945406, 20074531, 20452774, 20946888, 21518983, 21615207, 21756814, 22012292, 22095690, 22266116, 22832498, 23174405, 23565163, 25309812, 25352752, 25978724, 26172834, 26997483, 27695421, 28505155, 28529499, 29311680, 29339400, 29712510, 30223017, 30843740, 33062046, 33271332, 34684891]; Tnf [REACH, RLIMS-P, Sparser; PMID 11080610, 11160134, 11684411, 12110133, 12409308, 12714600, 18187553, 19121314, 21478880, 21850156, 22012292, 22266116, 22328823, 22823902, 23437347, 23592917, 24966659, 25352752, 25355439, 25620235, 25623542, 25874611, 25888955, 26666849, 27448716, 28353649, 28542588, 29339083, 29425748, 29845385, 34069933]; A6JW94 [REACH, Sparser; PMID 21145844, 21809331, 25352752, 25566193, 26527864, 26906453, 27514532]; Adam17 [Sparser; PMID 12110133, 16754954, 22823902, 24966659, 25352752, 29425748]; Crp [REACH, Sparser; PMID 17095576, 17279354, 19369869, 20691575, 23841752]; Jun [REACH, Sparser; PMID 11160134, 17084711, 23872396, 29880906, 33343375]; Prkcq [REACH; PMID 18974244, 22046423, 22360800, 25381390]; A0A8I6A5V4 [REACH, Sparser; PMID 21478880, 23891856, 25381390, 29845385]; Grk2 [REACH, Sparser; PMID 21518983, 24812353, 25147759]; Igf1 [REACH, Sparser; PMID 11160134, 15589136, 26474286]; Renbp [REACH; PMID 18380932, 18792873]; Pten [REACH; PMID 25645159, 27432476]; Foxo1 [REACH; PMID 17077083, 19482711]; Il6 [REACH; PMID 18796617, 30843740]; Rps6kb2 [REACH, Sparser; PMID 20932932, 23898460]; Insr [REACH, RLIMS-P; PMID 17575262]; A0A0G2K100 [REACH; PMID 20144759]; Prkca [KEA; PMID 17570479]; Akt1 [KEA; PMID 17570479]; Prkce [REACH; PMID 22046423]; Egf [REACH; PMID 22227580]; Retn [REACH; PMID 22961082]; Agt [BEL-Large-Corpus; PMID 15802620]; A6IWQ8 [REACH; PMID 21792376]; Hmgb1-ps34 [REACH; PMID 28542588]; Hmgb1 [REACH; PMID 28542588]; LOC108349532 [REACH; PMID 28542588]; LOC134483981 [REACH; PMID 28542588]; Myo1c [REACH; PMID 16754954]; Ikbkg [REACH; PMID 16754954]; Cnr1 [REACH, Sparser; PMID 22307032]; Pcsk7 [REACH; PMID 21447485]; A6HL40 [REACH; PMID 25888955]; Pcmt1 [REACH; PMID 26468734]; Ces2e [REACH; PMID 28099843]; Ces2h [REACH; PMID 28099843]; F7F110 [REACH; PMID 20702573]; Pkd1 [REACH; PMID 22227580]; A6K0W2 [REACH; PMID 23182460]; Selenop [REACH; PMID 21035759]; Gps1 [REACH; PMID 17276034]; Asb4 [REACH; PMID 17276034]; Pdpk1 [REACH; PMID 15802620]; Lep [Sparser; PMID 21123564]; Rps6ka2 [Sparser; PMID 23565163]; App [Sparser; PMID 31237881]; Rps6 [REACH, Sparser; PMID 15249583]; Rps6ka3 [KEA; PMID 17570479]
4. Phosphorylation at Ser307 by Ins1 [REACH, Sparser; PMID 16516141, 18443205]; A0A8I6G4B8 [REACH, Sparser; PMID 16516141, 18443205]; Tnf [REACH; PMID 22869320, 25645159]; Adam17 [Sparser; PMID 18443205, 26976796]; Igf1 [RLIMS-P; PMID 15952059]; Rps6 [REACH; PMID 19121779]; Eif2s1 [REACH; PMID 19501568]; Cdk2 [KEA; PMID 17570479]; Gsk3b [KEA; PMID 17570479]; A6JJR8 [KEA; PMID 17570479]
5. Phosphorylation at Ser318 by Ins1 [REACH; PMID 27695421]; A0A8I6G4B8 [REACH; PMID 27695421]; A6JW94 [REACH; PMID 26527864]; Il6 [REACH, Sparser; PMID 16418171]; Lep [REACH; PMID 21103061]; Jak2 [REACH, Sparser; PMID 16611834]
6. Phosphorylation at Ser324 by Prkcd [PhosphoNetworks]
7. Phosphorylation at Ser325 by Akt1 [KEA; PMID 17570479]; Rps6ka3 [KEA; PMID 17570479]
8. Phosphorylation at Ser336 by Prkca [KEA; PMID 17570479]; A6JJR8 [KEA; PMID 17570479]; Rps6ka3 [KEA; PMID 17570479]
9. Phosphorylation at Ser343 by Ins1 [Sparser; PMID 32888406]; A0A8I6G4B8 [Sparser; PMID 32888406]; Mapk3 [PhosphoNetworks]; Mapk8 [PhosphoNetworks]
10. Phosphorylation at Ser522 by Ins1 [REACH, Sparser; PMID 17579213, 21850561, 22728334, 32888406]; A0A8I6G4B8 [REACH, Sparser; PMID 17579213, 21850561, 22728334, 32888406]
11. Phosphorylation at Thr525 by Prkcz [PhosphoNetworks]
12. Phosphorylation at Ser526 by Ins1 [REACH; PMID 22728334]; A0A8I6G4B8 [REACH; PMID 22728334]; Cdk1 [KEA; PMID 17570479]; A6JJR8 [KEA; PMID 17570479]; Mapk3 [PhosphoNetworks]; Mapk8 [PhosphoNetworks]
13. Phosphorylation at Tyr608 by Ins1 [REACH, Sparser; PMID 16150913, 18534819, 19171749, 19357636, 19752148, 19808019, 20150288, 20601126, 21677282, 22418434, 22698915, 22832498, 23115649, 23695665, 23815272, 23891856, 25381390, 25383313, 26801556, 28955049, 29069585, 30092354, 30678506, 31680948, 34157350]; A0A8I6G4B8 [REACH, Sparser; PMID 16150913, 18534819, 19171749, 19357636, 19752148, 19808019, 20150288, 20601126, 21677282, 22418434, 22698915, 22832498, 23115649, 23695665, 23815272, 23891856, 25381390, 25383313, 26801556, 28955049, 29069585, 30092354, 30678506, 31680948, 34157350]; Igf1 [REACH, Sparser; PMID 19762915, 22362362, 22941977, 25886138, 28545881]; A6JW94 [REACH; PMID 22241293]; Egf [REACH; PMID 25886138]; Slc2a4 [REACH; PMID 26345110]; Src [Li2012]
14. Phosphorylation at Ser612 by Ins1 [REACH, Sparser; PMID 23431498, 26866272, 27819676, 33062046]; A0A8I6G4B8 [REACH, Sparser; PMID 23431498, 26866272, 27819676, 33062046]; Igf1 [REACH, Sparser; PMID 26474286, 26956053]; Crp [REACH, Sparser; PMID 17279354, 23841752]; Igf1r [RLIMS-P; PMID 27856640]; A6JW94 [RLIMS-P; PMID 15044323]; Adam17 [Sparser; PMID 24648009]; Gab1 [REACH; PMID 23431498]
15. Phosphorylation at Tyr628 by Ins1 [REACH, Sparser; PMID 17971302, 24763529, 25760026, 30863203, 33613155]; A0A8I6G4B8 [REACH, Sparser; PMID 17971302, 24763529, 25760026, 30863203, 33613155]; Ptprf [REACH; PMID 22899729]
16. Phosphorylation at Ser632 by Ins1 [REACH, Sparser; PMID 19561084, 19879250, 22728334, 24159000, 25813876, 29496905]; A0A8I6G4B8 [REACH, Sparser; PMID 19561084, 19879250, 22728334, 24159000, 25813876, 29496905]; A6JW94 [REACH, RLIMS-P; PMID 12765939, 19823764, 25566193]; Tnf [REACH; PMID 19808894, 30381640]; Prkaa2 [REACH; PMID 22396207]; Insr [REACH; PMID 19823764]; Chuk [REACH; PMID 27027448]; Igf1 [REACH; PMID 26474286]; A6HRG9 [REACH; PMID 27872488]; Retn [REACH; PMID 21478152]; Rptor [REACH; PMID 32230718]; A0A8I6A5V4 [REACH; PMID 19808894]; Adam17 [Sparser; PMID 19808894]
17. Phosphorylation at Ser635 by Ins1 [REACH; PMID 19561084, 19879250]; A0A8I6G4B8 [REACH; PMID 19561084, 19879250]; Prkaa2 [REACH; PMID 22396207]; Chuk [REACH; PMID 27027448]; A6JW94 [REACH; PMID 25566193]; Igf1 [REACH; PMID 26474286]; Tnf [REACH; PMID 30381640]; A6HRG9 [REACH; PMID 27872488]; Retn [REACH; PMID 21478152]; Rptor [REACH; PMID 32230718]; Egfr [REACH; PMID 19879250]
18. Phosphorylation at Ser789 by A6JW94 [REACH; PMID 23607966]
19. Phosphorylation at Ser891 by Mapk3 [PhosphoNetworks]; Mapk8 [PhosphoNetworks]
20. Phosphorylation at Tyr895 by Ins1 [REACH, Sparser; PMID 22198320, 23983791, 25472611]; A0A8I6G4B8 [REACH, Sparser; PMID 22198320, 23983791, 25472611]; A6JW94 [REACH; PMID 23607966]; Igf1 [REACH; PMID 25886138]; Egf [REACH; PMID 25886138]; Egfr [REACH, Sparser; PMID 20670944]; Cblif [Sparser; PMID 32071312]; Pdgfrb [Li2012]
21. Phosphorylation at Tyr939 by Pdgfrb [Li2012]
22. Phosphorylation at Ser1077 by Mapk3 [PhosphoNetworks]; Mapk8 [PhosphoNetworks]
23. Phosphorylation at Ser1099 by Prkcd [PhosphoNetworks]
24. Phosphorylation at Ser1100 by Ins1 [REACH, Sparser; PMID 22728334, 24036112, 26474286]; A0A8I6G4B8 [REACH, Sparser; PMID 22728334, 24036112, 26474286]; Igf1 [REACH; PMID 26474286, 26956053]; Prkaa2 [REACH; PMID 22396207]; Mtor [REACH; PMID 26956053]; Prkce [REACH; PMID 22046423]; Rps6 [Sparser; PMID 29496905]
25. Phosphorylation at Thr1102 by Prkcz [PhosphoNetworks]
26. Phosphorylation at Ser1215 by Prkcd [PhosphoNetworks]
27. Phosphorylation at Ser1216 by Prkcd [PhosphoNetworks]

Target: Irs1
Identifier: P35570
Protein name: Insulin receptor substrate 1